Pentose and glucuronate interconversions - Yersinia ruckeri YRB
KEGG pathway yru00040
Organism: Yersinia ruckeri YRB (Prokaryotes > Bacteria > Enterobacteria > Yersinia)
Genes are placed on KEGG's reference pathway by orthology. The organism may not use every step.
Class: Metabolism > Carbohydrate metabolism

[Glucuronate degradation, glucuronate => pyruvate + glyceraldehyde-3P (module M00061, complete in this genome)]
Step 1: D-Glucuronate <=> D-Fructuronate (R01482, EC 5.3.1.12). Catalysed by glucuronate isomerase: BD65_1467.
Step 2: D-Fructuronate <=> D-Mannonate. D-Mannonate + NAD+ <=> D-Fructuronate + NADH + H+ (R02454, EC 1.1.1.57). Catalysed by fructuronate reductase: BD65_779.
Step 3: D-Mannonate <=> 2-Dehydro-3-deoxy-D-gluconate. D-Mannonate <=> 2-Dehydro-3-deoxy-D-gluconate + H2O (R05606, EC 4.2.1.8). Catalysed by mannonate dehydratase: uxuA (BD65_778).
Step 4: 2-Dehydro-3-deoxy-D-gluconate <=> 2-Dehydro-3-deoxy-6-phospho-D-gluconate. ATP + 2-Dehydro-3-deoxy-D-gluconate <=> ADP + 2-Dehydro-3-deoxy-6-phospho-D-gluconate (R01541, EC 2.7.1.45). Catalysed by 2-dehydro-3-deoxygluconokinase: BD65_2091.
Step 5: 2-Dehydro-3-deoxy-6-phospho-D-gluconate <=> Pyruvate + D-Glyceraldehyde 3-phosphate. 2-Dehydro-3-deoxy-6-phospho-D-gluconate <=> D-Glyceraldehyde 3-phosphate + Pyruvate (R05605, EC 4.1.2.14). Catalysed by 2-dehydro-3-deoxyphosphogluconate aldolase / (4S)-4-hydroxy-2-oxoglutarate aldolase: eda (BD65_193).

[Galacturonate degradation, bacteria, galacturonate => pyruvate + glyceraldehyde-3P (module M00631, complete in this genome)]
Step 1: D-Galacturonate <=> D-Tagaturonate (R01983, EC 5.3.1.12). Catalysed by glucuronate isomerase: BD65_1467.
Step 2: D-Tagaturonate => D-Altronate. D-Altronate + NAD+ <=> D-Tagaturonate + NADH + H+ (R02555, EC 1.1.1.58). Catalysed by tagaturonate reductase: BD65_1466.
Step 3: D-Altronate => 2-Dehydro-3-deoxy-D-gluconate. D-Altronate <=> 2-Dehydro-3-deoxy-D-gluconate + H2O (R01540, EC 4.2.1.7). Catalysed by altronate hydrolase: BD65_1465.
Step 4: 2-Dehydro-3-deoxy-D-gluconate <=> 2-Dehydro-3-deoxy-6-phospho-D-gluconate. Reaction R01541 (BD65_2091), as in step 4 of module M00061.
Step 5: 2-Dehydro-3-deoxy-6-phospho-D-gluconate <=> Pyruvate + D-Glyceraldehyde 3-phosphate. Reaction R05605 (eda), as in step 5 of module M00061.

[Further reactions]
  UDP-glucose <=> UDP-glucuronate. UDP-glucose + H2O + 2 NAD+ <=> UDP-glucuronate + 2 NADH + 2 H+ (R00286, EC 1.1.1.22). Catalysed by UDPglucose 6-dehydrogenase: BD65_247.
  D-Glucose 1-phosphate => UDP-glucose. UTP + D-Glucose 1-phosphate <=> Diphosphate + UDP-glucose (R00289, EC 2.7.7.9). Catalysed by UTP--glucose-1-phosphate uridylyltransferase: galU (BD65_3165), BD65_3166.
  5-Dehydro-4-deoxy-D-glucuronate <=> (4S)-4,6-Dihydroxy-2,5-dioxohexanoate (R04383, EC 5.3.1.17). Catalysed by 4-deoxy-L-threo-5-hexosulose-uronate ketol-isomerase: kduI (BD65_2443).
  2-Dehydro-3-deoxy-D-gluconate <=> (4S)-4,6-Dihydroxy-2,5-dioxohexanoate. 2-Dehydro-3-deoxy-D-gluconate + NAD+ <=> (4S)-4,6-Dihydroxy-2,5-dioxohexanoate + NADH + H+ (R01542, EC 1.1.1.127). Catalysed by 2-dehydro-3-deoxy-D-gluconate 5-dehydrogenase: kduD (BD65_2444).
  D-Ribulose 5-phosphate <=> D-Xylulose 5-phosphate (R01529, EC 5.1.3.1). Catalysed by ribulose-phosphate 3-epimerase: rpe (BD65_2161).
  D-Ribulose <=> D-Ribulose 5-phosphate. ATP + D-Ribulose <=> ADP + D-Ribulose 5-phosphate (R01526, EC 2.7.1.47). Catalysed by D-ribulokinase: fggy (BD65_1120).

[Modules complete in this genome]
  Glucuronate degradation, glucuronate => pyruvate + glyceraldehyde-3P (M00061)
  Galacturonate degradation, bacteria, galacturonate => pyruvate + glyceraldehyde-3P (M00631)
